# Photosynthesis > photophosphorylation > chlororespiration > NADH dehydrogenase-like (NDH) complex > assembly and maintenance > Cpn60 chaperonin heterodimer > subunit alpha

Organism: Zea mays
Source: MapMan bin assignment (PLAZA 5.0)

Genes assigned to this bin (2):
- LOC100281701 (RuBisCO large subunit-binding protein subunit alpha)
- LOC103630297 (ruBisCO large subunit-binding protein subunit alpha, chloroplastic)

Identifier: 1.1.8.1.6.2.1
Parent bin: Photosynthesis > photophosphorylation > chlororespiration > NADH dehydrogenase-like (NDH) complex > assembly and maintenance > Cpn60 chaperonin heterodimer
